# RNA biosynthesis > RNA polymerase II-dependent transcription > RNA polymerase-II phosphorylation/dephosphorylation > CTDK-I protein kinase complex > T-class cyclin regulatory component

Organism: Zea mays
Source: MapMan bin assignment (PLAZA 5.0)

Genes assigned to this bin (3):
- LOC100217076 (uncharacterized LOC100217076)
- LOC100384646 (uncharacterized LOC100384646)
- LOC103630860 (cyclin-T1-3)

Identifier: 15.3.2.1.2
Parent bin: RNA biosynthesis > RNA polymerase II-dependent transcription > RNA polymerase-II phosphorylation/dephosphorylation > CTDK-I protein kinase complex
